Pathway: Photosynthesis - antenna proteins - Setaria viridis (green foxtail)
KEGG pathway svs00196
Organism: Setaria viridis (green foxtail) (Eukaryotes > Plants > Monocots > Grass family)
Projected from a reference pathway through KEGG orthologs, so not all of it need apply to this organism.
Only part of this genome's gene assignments is listed here.
Class: Metabolism > Energy metabolism

Genes
  117853799: light-harvesting complex I chlorophyll a/b binding protein 1 [K08907]
  117843669: photosystem I chlorophyll a/b-binding protein 2, chloroplastic [K08908]
  117844986: photosystem I chlorophyll a/b-binding protein 6, chloroplastic isoform X2 [K08908]
  117853342: light-harvesting complex I chlorophyll a/b binding protein 3 [K08909]
  117859681: light-harvesting complex I chlorophyll a/b binding protein 4 [K08910]
  117839256: light-harvesting complex I chlorophyll a/b binding protein 5 [K08911]
  117839968: light-harvesting complex II chlorophyll a/b binding protein 2 [K08913]
  117846277: light-harvesting complex II chlorophyll a/b binding protein 3 [K08914]
  117845796: light-harvesting complex II chlorophyll a/b binding protein 4 [K08915]
  117833133: light-harvesting complex II chlorophyll a/b binding protein 5 [K08916]
  117865469: light-harvesting complex II chlorophyll a/b binding protein 6 [K08917]
  117843554: light-harvesting complex II chlorophyll a/b binding protein 7 [K14172]
